Phenylalanine metabolism in Paenibacillus terrae (strain HPL-003)
Subsystem of Path2Models BMID000000140306, a genome-scale metabolic model of Paenibacillus terrae (strain HPL-003). It holds 7 reactions and 5 genes.
The model assigns no subsystems; reactions are grouped by the KEGG pathway of their KEGG reaction, so a group may be only a fragment of its pathway. Arrows are two-way because the pipeline did not curate directions.

1. L-Phenylalanine:2-oxoglutarate aminotransferase (MNXR32168_i), EC 2.6.1.1, 2.6.1.24, 2.6.1.42, 2.6.1.5, 2.6.1.57, 2.6.1.58, 2.6.1.60, 2.6.1.7, 2.6.1.9
   2-oxoglutarate + L-phenylalanine <-> keto-phenylpyruvate + L-glutamate  (intracellular)
   Genes: HPL003_23340 or HPL003_21790
   KEGG R00694

2. L-phenylalanine:NAD+ oxidoreductase (deaminating) (MNXR7121_i), EC 1.4.1.20, 1.4.1.9
   H2O + NAD(+) + L-phenylalanine <-> H(+) + NADH(2-) + NH4(+) + keto-phenylpyruvate  (intracellular)
   Genes: HPL003_21790 or HPL003_23340
   KEGG R00688

3. (S)-3-hydroxyacyl-CoA:NAD+ oxidoreductase (MNXR60328_i), EC 1.1.1.157, 1.1.1.35
   H(+) + NADH(2-) + 3-oxoadipyl-CoA(5-) <-> 3-hydroxyadipyl-CoA + NAD(+)  (intracellular)
   Genes: HPL003_23185
   KEGG R06941

4. acetaldehyde:NAD+ oxidoreductase (CoA-acetylating) (MNXR353_i), EC 1.2.1.10
   H(+) + NADH(2-) + acetyl-CoA(4-) <-> CoA + acetaldehyde + NAD(+)  (intracellular)
   Genes: HPL003_24230
   KEGG R00228

5. 2-phenylacetamide amidohydrolase (MNXR706_i), EC 3.5.1.4
   H(+) + H2O + 2-phenylacetamide <-> H(+) + NH4(+) + phenylacetate  (intracellular)
   Genes: HPL003_22105
   KEGG R02540

6. L-Phenylalanine:oxygen oxidoreductase (deaminating) (MNXR10200_i), EC 1.4.3.2
   H2O + dioxygen + L-phenylalanine <-> NH4(+) + keto-phenylpyruvate + hydrogen peroxide  (intracellular)
   Genes: HPL003_21790 or HPL003_23340
   KEGG R00689

7. L-phenylalanine:pyruvate aminotransferase (MNXR8072_i), EC 2.6.1.58
   pyruvate + L-phenylalanine <-> keto-phenylpyruvate + L-alanine zwitterion  (intracellular)
   Genes: HPL003_21790 or HPL003_23340
   KEGG R00692